L-valine biosynthesis in Vibrio galatheae

Class: Amino-acid biosynthesis. Proteins placed by automatic annotation (unreviewed entries).

Sub-pathway: L-valine from pyruvate
Step 1 of 4: acetolactate synthase (EC 2.2.1.6). Genes: TW81_12945 (A0A0F4NI48), TW81_00205 (A0A0F4NQT3), ilvH (TW81_00210, A0A0F4NRF9)
  2 pyruvate + H(+) = (2S)-2-acetolactate + CO2 [RHEA:25249]
Step 2 of 4: ketol-acid reductoisomerase (NADP(+)) (EC 1.1.1.86); ketol-acid reductoisomerase [NAD(P)(+)] (EC 1.1.1.383). Genes: ilvC (TW81_04215, A0A0F4NMI7)
  (2R)-2,3-dihydroxy-3-methylbutanoate + NADP(+) = (2S)-2-acetolactate + NADPH + H(+) [RHEA:22068]
  (2R,3R)-2,3-dihydroxy-3-methylpentanoate + NADP(+) = (S)-2-ethyl-2-hydroxy-3-oxobutanoate + NADPH + H(+) [RHEA:13493]
Step 3 of 4: dihydroxy-acid dehydratase (EC 4.2.1.9). Genes: ilvD (TW81_12960, A0A0F4NKD5)
  (2R)-2,3-dihydroxy-3-methylbutanoate = 3-methyl-2-oxobutanoate + H2O [RHEA:24809]
  (2R,3R)-2,3-dihydroxy-3-methylpentanoate = (S)-3-methyl-2-oxopentanoate + H2O [RHEA:27694]
Step 4 of 4: branched-chain-amino-acid transaminase (EC 2.6.1.42). Genes: ilvE (TW81_12955, A0A0F4NHA8)
  L-valine + 2-oxoglutarate = 3-methyl-2-oxobutanoate + L-glutamate [RHEA:24813]
  L-leucine + 2-oxoglutarate = 4-methyl-2-oxopentanoate + L-glutamate [RHEA:18321]
  L-isoleucine + 2-oxoglutarate = (S)-3-methyl-2-oxopentanoate + L-glutamate [RHEA:24801]
